A KEGG organism pathway
Organism: Lytechinus variegatus (green sea urchin) (Eukaryotes > Animals > other Deuterostomes > Echinoderms) (part 1 of 2)
Genes are placed on KEGG's reference pathway by orthology. The organism may not use every step.

Interactions and regulation (reference wiring, genes placed by orthology):
  Acetylcholine activates 121406386 [CHRM1] group (121406386 [CHRM1], 121408230 [CHRM1], 121409492 [CHRM1], 121410511 [CHRM1], 121417937 [CHRM1], 121429861 [CHRM1], 121432148 [CHRM1], 121432150 [CHRM1], 121406289 [CHRM2], 121413952 [CHRM2], 121414783 [CHRM2], 121418848 [CHRM2], 121418849 [CHRM2], 121418676 [CHRM3], 121421217 [CHRM3], 121422031 [CHRM3], 121428422 [CHRM3], 121405779 [CHRM4], 121414800 [CHRM4], 121414908 [CHRM4], 121414988 [CHRM4], 121417938 [CHRM4], 121417940 [CHRM4], 121419529 [CHRM4], 121424510 [CHRM4], 121425933 [CHRM4], 121431047 [CHRM4], 121414221 [CHRM5]).
  L-Adrenaline/L-Noradrenaline activates 121407633 [ADRA1A] group (121407633 [ADRA1A], 121407834 [ADRA1A], 121422003 [ADRA1A], 121422055 [ADRA1A], 121426880 [ADRA1A], 121430207 [ADRA1A], 121431653 [ADRA1A], 121413737 [ADRA1B], 121414139 [ADRA1B], 121414840 [ADRA1B], 121419531 [ADRA1B], 121422503 [ADRA1B], 121425368 [ADRA1B], 121425369 [ADRA1B], 121426830 [ADRA1B], 121410847 [ADRA1D], 121422191 [ADRA1D], 121424270 [ADRA1D], 121425548 [ADRA1D], 121406312 [ADRA2A], 121412950 [ADRA2A], 121413908 [ADRA2A], 121423898 [ADRA2A], 121425426 [ADRA2A], 121425468 [ADRA2A], 121427270 [ADRA2A], 121431195 [ADRA2A], 121406218 [ADRA2B], 121425968 [ADRA2B], 121426245 [ADRA2B], 121426674 [ADRA2B], 121412969 [ADRA2C], 121419135 [ADRB1], 121424523 [ADRB1], 121425958 [ADRB1], 121426077 [ADRB1], 121426663 [ADRB1], 121426726 [ADRB1], 121430367 [ADRB1], 121406110 [ADRB2], 121406233 [ADRB2], 121406276 [ADRB2], 121406417 [ADRB2], 121409667 [ADRB2], 121413932 [ADRB2], 121416624 [ADRB2], 121416644 [ADRB2], 121419316 [ADRB2], 121419526 [ADRB2], 121428856 [ADRB2], 121431838 [ADRB2], 121408191 [ADRB3], 121412122 [ADRB3], 121412672 [ADRB3], 121412892 [ADRB3], 121412907 [ADRB3], 121425371 [ADRB3], 121429017 [ADRB3]).
  Dopamine activates 121425021 [DRD1] group (121425021 [DRD1], 121425084 [DRD1], 121425235 [DRD1], 121426785 [DRD1], 121426798 [DRD1], 121429711 [DRD1], 121410627 [DRD2], 121412143 [DRD2], 121413122 [DRD2], 121417616 [DRD2], 121425347 [DRD2], 121425406 [DRD2], 121426924 [DRD2], 121427271 [DRD2], 121427843 [DRD2], 121427850 [DRD2], 121427860 [DRD2], 121427905 [DRD2], 121427908 [DRD2], 121427909 [DRD2], 121427976 [DRD2], 121429129 [DRD2], 121430218 [DRD2], 121425336 [DRD3], 121430208 [DRD3], 121430220 [DRD3], 121431198 [DRD3], 121412661 [DRD4], 121426651 [DRD4], 121424975 [DRD1N], 121425293 [DRD1N]).
  121425491 [AVP]/121425527 [AVP] activates 121424862 [AVPR1A].
  Anandamide/2-Arachidonoylglycerol activates 121406489 [CNR2] group (121406489 [CNR2], 121406503 [CNR2], 121431625 [CNR2], 121431762 [CNR2]).
  Calcitonin activates 121426409 [CALCRL]/121426757 [CALCRL].
  121426172 [LYPD6]/121426547 [LYPD6]/121426589 [LYPD6] activates 121427669 [CHRNA2] group (121427669 [CHRNA2], 121427760 [CHRNA2], 121427839 [CHRNA2], 121428109 [CHRNA2], 121406982 [CHRNA3], 121408399 [CHRNA3], 121408463 [CHRNA3], 121408551 [CHRNA3], 121408552 [CHRNA3], 121415499 [CHRNA3], 121406983 [CHRNA4], 121406851 [CHRNA6], 121407460 [CHRNA6], 121429806 [CHRNA6], 121432025 [CHRNA6], 121412448 [CHRNA7], 121413950 [CHRNA7], 121419396 [CHRNA7], 121419453 [CHRNA7], 121421816 [CHRNA7], 121426554 [CHRNA7], 121426807 [CHRNA7], 121412927 [CHRNA9], 121415698 [CHRNA9], 121415820 [CHRNA9], 121416074 [CHRNA9], 121416181 [CHRNA9], 121425640 [CHRNA9], 121406418 [CHRNA10], 121406942 [CHRNA10], 121407015 [CHRNA10], 121408897 [CHRNA10], 121408899 [CHRNA10], 121412700 [CHRNA10], 121412929 [CHRNA10], 121413770 [CHRNA10], 121413773 [CHRNA10], 121414101 [CHRNA10], 121415996 [CHRNA10], 121416076 [CHRNA10], 121416184 [CHRNA10], 121416916 [CHRNA10], 121418023 [CHRNA10], 121419446 [CHRNA10], 121423528 [CHRNA10], 121424601 [CHRNA10], 121425110 [CHRNA10], 121425574 [CHRNA10], 121425597 [CHRNA10], 121425649 [CHRNA10], 121427616 [CHRNA10], 121429994 [CHRNA10], 121430384 [CHRNA10], 121412666 [CHRNB3], 121413973 [CHRNB3]).
  4-Aminobutanoate activates 121414920 [GABRA]/121414962 [GABRB]/121414984 [GABRB].
  Acetylcholine activates 121427669 [CHRNA2] group.
  Serotonin activates 121406602 [HTR1] group (121406602 [HTR1], 121406832 [HTR1], 121409037 [HTR1], 121409412 [HTR1], 121409688 [HTR1], 121414796 [HTR1], 121414817 [HTR1], 121415413 [HTR1], 121417939 [HTR1], 121419530 [HTR1], 121420739 [HTR1], 121421635 [HTR1], 121421835 [HTR1], 121421847 [HTR1], 121422100 [HTR1], 121422828 [HTR1], 121424441 [HTR1], 121424482 [HTR1], 121424536 [HTR1], 121425322 [HTR1], 121425324 [HTR1], 121425402 [HTR1], 121425410 [HTR1], 121425700 [HTR1], 121426060 [HTR1], 121426354 [HTR1], 121428352 [HTR1], 121429050 [HTR1], 121430025 [HTR1], 121430907 [HTR1], 121431011 [HTR1], 121432124 [HTR1], 121410385 [HTR2], 121419626 [HTR2], 121425037 [HTR2], 121429508 [HTR2], 121406399 [HTR4], 121408611 [HTR4], 121409034 [HTR4], 121409273 [HTR4], 121426731 [HTR4], 121409750 [HTR7], 121410194 [HTR7], 121423236 [HTR7], 121425688 [HTR7], 121428873 [HTR7]).
  Histamine activates hrh2 group (hrh2, 121425255 [HRH1], 121414946 [HRH2], 121427268 [HRH2], 121427496 [HRH2], 121429465 [HRH2], 121429470 [HRH2], 121405668 [HRH3], 121405739 [HRH3], 121405882 [HRH3], 121405945 [HRH3], 121405986 [HRH3], 121406015 [HRH3], 121406024 [HRH3], 121406039 [HRH3], 121406134 [HRH3], 121406224 [HRH3], 121406225 [HRH3], 121406244 [HRH3], 121406354 [HRH3], 121406478 [HRH3], 121406519 [HRH3], 121406537 [HRH3], 121406790 [HRH3], 121406791 [HRH3], 121406792 [HRH3], 121409337 [HRH3], 121417985 [HRH3], 121418019 [HRH3], 121419527 [HRH3], 121419528 [HRH3], 121419661 [HRH3], 121423113 [HRH3], 121423488 [HRH3], 121425957 [HRH3], 121426660 [HRH3], 121427847 [HRH3], 121431214 [HRH3], 121431940 [HRH3], 121432109 [HRH4]).
  Tyramine/Tryptamine/Octopamine activates 121406541 [TAAR] group (121406541 [TAAR], 121408634 [TAAR], 121409489 [TAAR], 121412747 [TAAR], 121412748 [TAAR], 121412942 [TAAR], 121412984 [TAAR], 121413061 [TAAR], 121413062 [TAAR], 121414250 [TAAR], 121417613 [TAAR], 121417669 [TAAR], 121417676 [TAAR], 121419525 [TAAR], 121419698 [TAAR], 121419701 [TAAR], 121421491 [TAAR], 121421560 [TAAR], 121422619 [TAAR], 121424947 [TAAR], 121425376 [TAAR], 121425377 [TAAR], 121427193 [TAAR], 121428013 [TAAR]).
  ATP/UTP/ADP activates 121406873 [P2RX4]/121408502 [P2RX4]/121408750 [P2RX4].
  L-Glutamate activates 121415635 [GRIA1] group (121415635 [GRIA1], 121415638 [GRIA1], 121415639 [GRIA1], 121405878 [GRIA2], 121414973 [GRIA2], 121415634 [GRIA2], 121415636 [GRIA2], 121405974 [GRIA4], 121406839 [GRIK2], 121412957 [GRIK2], 121412961 [GRIK2], 121413896 [GRIK2], 121413970 [GRIK2]).
  L-Aspartate activates 121415635 [GRIA1] group.
  L-Cysteate activates 121415635 [GRIA1] group.
  L-Homocysteic acid activates 121415635 [GRIA1] group.
  121419050 [GPHB5] activates 121418083 [TSHR].
  Melatonin activates 121406542 [MTNR1A] group (121406542 [MTNR1A], 121406977 [MTNR1A], 121409033 [MTNR1A], 121412219 [MTNR1A], 121421745 [MTNR1A], 121425993 [MTNR1A], 121407976 [MTNR1B], 121409430 [MTNR1B], 121423234 [MTNR1B], 121426659 [MTNR1B]).
  1-Acyl-sn-glycerol 3-phosphate activates 121423482 [LPAR2].
  Glycine activates 121411490 [GLRA1]/121411007 [GLRA2]/121415718 [GLRA3].
  beta-Alanine activates 121411490 [GLRA1]/121411007 [GLRA2]/121415718 [GLRA3].
  Taurine activates 121411490 [GLRA1]/121411007 [GLRA2]/121415718 [GLRA3].
  Bombesin activates 121406168 [NMBR] group (121406168 [NMBR], 121406444 [NMBR], 121408332 [NMBR], 121410039 [NMBR], 121410854 [NMBR], 121415365 [NMBR], 121406494 [GRPR], 121412607 [GRPR], 121413689 [GRPR], 121411945 [BRS3], 121413024 [BRS3], 121414928 [BRS3], 121416177 [BRS3], 121420804 [BRS3]).
  Morphine activates 121408194 [OPRD1] group (121408194 [OPRD1], 121418063 [OPRK1], 121425868 [OPRK1], 121426470 [OPRK1], 121426737 [OPRK1], 121408601 [OPRM1], 121425401 [OPRM1], 121425893 [OPRM1], 121430612 [OPRM1], 121413104 [OPRL1], 121425964 [OPRL1], 121432209 [OPRL1]).
  Endomorphin-1/Endomorphin-2 activates 121408194 [OPRD1] group.
  Prostaglandin E2 activates 121421828 [PTGER4].
  Sphingosine 1-phosphate/Sphinganine 1-phosphate activates 121415654 [S1PR3]/121415653 [S1PR2]/121415656 [S1PR5].
  Porphyrin activates 121419043 [TSPO]/121420652 [TSPO].
  Prostaglandin I2 activates 121414271 [PTGIR].
  121406357 [INSL5] activates 121413303 [RXFP1] group (121413303 [RXFP1], 121419992 [RXFP1], 121421343 [RXFP1], 121427723 [RXFP1], 121429257 [RXFP1], 121429598 [RXFP1], 121405622 [RXFP2], 121406475 [RXFP2], 121406589 [RXFP2], 121406945 [RXFP2], 121406947 [RXFP2], 121408914 [RXFP2], 121408918 [RXFP2], 121409628 [RXFP2], 121409629 [RXFP2], 121410439 [RXFP2], 121412260 [RXFP2], 121416033 [RXFP2], 121421205 [RXFP2], 121421459 [RXFP2], 121421527 [RXFP2], 121421781 [RXFP2], 121422854 [RXFP2], 121423287 [RXFP2], 121423353 [RXFP2], 121423675 [RXFP2], 121424072 [RXFP2], 121424581 [RXFP2], 121425407 [RXFP2], 121425497 [RXFP2], 121428342 [RXFP2], 121428350 [RXFP2], 121429777 [RXFP2], 121430013 [RXFP2], 121430109 [RXFP2], 121430524 [RXFP2]).
  L-Glutamate/L-Aspartate/L-Cysteate activates 121412454 [GRM1] group (121412454 [GRM1], 121413234 [GRM1], 121413962 [GRM2], 121410981 [GRM3], 121413531 [GRM3], 121413591 [GRM3], 121414315 [GRM3], 121429617 [GRM5], 121410982 [GRM7]).
  Triiodothyronine/Thyroxine activates 121425320 [THRB].
  Adenosine activates 121421841 [ADORA1] group (121421841 [ADORA1], 121421845 [ADORA1], 121409553 [ADORA2A], 121411847 [ADORA2A], 121415237 [ADORA2A], 121426150 [ADORA2A], 121429399 [ADORA2A], 121406036 [ADORA2B], 121418064 [ADORA2B], 121419735 [ADORA2B], 121424731 [ADORA2B], 121425668 [ADORA2B], 121427274 [ADORA2B], 121427741 [ADORA2B], 121428990 [ADORA2B], 121419057 [ADORA3]).
  ATP/UTP/ADP activates 121411423 [CXCR8].
  4-Aminobutanoate activates gabbr2 group (gabbr2, 121405665 [GABBR], 121406852 [GABBR], 121413491 [GABBR], 121414897 [GABBR], 121418653 [GABBR], 121420230 [GABBR], 121421674 [GABBR], 121424264 [GABBR], 121428499 [GABBR], 121428858 [GABBR], 121430509 [GABBR]).
  Progesterone activates 121407706 [PGRMC1_2].
  Progesterone activates the complex of 121407706 [PGRMC1_2] + tmem97.

Genes:
  121406386: muscarinic acetylcholine receptor M3-like [K04129]
  121408230: muscarinic acetylcholine receptor M3-like [K04129]
  121409492: muscarinic acetylcholine receptor M3-like [K04129]
  121410511: muscarinic acetylcholine receptor M5-like [K04129]
  121417937: muscarinic acetylcholine receptor M3-like [K04129]
  121429861: muscarinic acetylcholine receptor M4-like [K04129]
  121432148: muscarinic acetylcholine receptor M5-like [K04129]
  121432150: muscarinic acetylcholine receptor M1-like [K04129]
  121406289: muscarinic acetylcholine receptor M2-like [K04130]
  121413952: muscarinic acetylcholine receptor M2-like [K04130]
  121414783: 5-hydroxytryptamine receptor 1A-alpha-like [K04130]
  121418848: LOW QUALITY PROTEIN: muscarinic acetylcholine receptor M3-like [K04130]
  121418849: muscarinic acetylcholine receptor M3-like [K04130]
  121418676: muscarinic acetylcholine receptor M1-like [K04131]
  121421217: muscarinic acetylcholine receptor M2-like [K04131]
  121422031: muscarinic acetylcholine receptor M2-like [K04131]
  121428422: muscarinic acetylcholine receptor M3-like [K04131]
  121405779: muscarinic acetylcholine receptor M4-like [K04132]
  121414800: muscarinic acetylcholine receptor M5-like [K04132]
  121414908: 5-hydroxytryptamine receptor 1A-like [K04132]
  121414988: muscarinic acetylcholine receptor M2-like [K04132]
  121417938: muscarinic acetylcholine receptor M3-like [K04132]
  121417940: muscarinic acetylcholine receptor M2-like [K04132]
  121419529: muscarinic acetylcholine receptor M5-like [K04132]
  121424510: muscarinic acetylcholine receptor M2-like [K04132]
  121425933: muscarinic acetylcholine receptor M2-like [K04132]
  121431047: muscarinic acetylcholine receptor M1-like [K04132]
  121414221: muscarinic acetylcholine receptor DM1-like [K04133]
  121407633: alpha-1A adrenergic receptor-like [K04135]
  121407834: alpha-1A adrenergic receptor-like [K04135]
  121422003: muscarinic acetylcholine receptor M2-like [K04135]
  121422055: muscarinic acetylcholine receptor M2-like [K04135]
  121426880: melatonin receptor type 1A-like [K04135]
  121430207: alpha-1A adrenergic receptor-like [K04135]
  121431653: alpha-1A adrenergic receptor-like [K04135]
  121413737: octopamine receptor-like [K04136]
  121414139: D(2)-like dopamine receptor [K04136]
  121414840: rhodopsin, GQ-coupled-like [K04136]
  121419531: trace amine-associated receptor 13c-like [K04136]
  121422503: D(1) dopamine receptor-like [K04136]
  121425368: adenosine receptor A2a-like [K04136]
  121425369: adenosine receptor A2a-like [K04136]
  121426830: alpha-1B adrenergic receptor-like [K04136]
  121410847: trace amine-associated receptor 13c-like [K04137]
  121422191: alpha-1B adrenergic receptor-like [K04137]
  121424270: mu-type opioid receptor-like [K04137]
  121425548: alpha-1A adrenergic receptor-like [K04137]
  121406312: gastrin/cholecystokinin type B receptor-like [K04138]
  121412950: octopamine receptor beta-1R-like [K04138]
  121413908: alpha-2 adrenergic receptor-like [K04138]
  121423898: 5-hydroxytryptamine receptor 1-like [K04138]
  121425426: D(2) dopamine receptor-like [K04138]
  121425468: probable G-protein coupled receptor No18 [K04138]
  121427270: uncharacterized protein LOC121427270 [K04138]
  121431195: thyrotropin-releasing hormone receptor-like [K04138]
  121406218: alpha-2Db adrenergic receptor-like [K04139]
  121425968: uncharacterized protein LOC121425968 [K04139]
  121426245: D(2) dopamine receptor B-like [K04139]
  121426674: uncharacterized protein LOC121426674 [K04139]
  121412969: octopamine receptor beta-1R-like [K04140]
  121419135: D(2) dopamine receptor-like isoform X1 [K04141]
  121424523: dopamine receptor 2-like [K04141]
  121425958: trace amine-associated receptor 7h-like [K04141]
  121426077: beta-2 adrenergic receptor-like [K04141]
  121426663: trace amine-associated receptor 7h-like [K04141]
  121426726: beta-2 adrenergic receptor-like [K04141]
  121430367: probable G-protein coupled receptor No18 [K04141]
  121406110: adenosine receptor A1-like [K04142]
  121406233: beta-1 adrenergic receptor-like [K04142]
  121406276: D(1)-like dopamine receptor [K04142]
  121406417: histamine H2 receptor-like [K04142]
  121409667: beta-2 adrenergic receptor-like [K04142]
  121413932: beta-4C adrenergic receptor-like [K04142]
  121416624: allatostatin-A receptor-like [K04142]
  121416644: allatostatin-A receptor-like [K04142]
  121419316: tyramine receptor Ser-2-like [K04142]
  121419526: beta-2 adrenergic receptor-like [K04142]
  121428856: alpha-1A adrenergic receptor-like [K04142]
  121431838: 5-hydroxytryptamine receptor 2-like [K04142]
  121408191: rhodopsin, GQ-coupled-like [K04143]
  121412122: rhodopsin, GQ-coupled-like [K04143]
  121412672: trace amine-associated receptor 1-like [K04143]
  121412892: alpha-1B adrenergic receptor-like [K04143]
  121412907: alpha-1B adrenergic receptor-like [K04143]
  121425371: beta-3 adrenergic receptor-like [K04143]
  121429017: rhodopsin, GQ-coupled-like [K04143]
  121425021: D(1) dopamine receptor-like [K04144]
  121425084: D(1) dopamine receptor-like [K04144]
  121425235: dopamine receptor 1-like [K04144]
  121426785: histamine H2 receptor-like [K04144]
  121426798: histamine H2 receptor-like [K04144]
  121429711: dopamine receptor 1-like [K04144]
  121410627: D(2) dopamine receptor-like [K04145]
  121412143: putative tyramine receptor 2 [K04145]
  121413122: probable G-protein coupled receptor No9 [K04145]
  121417616: uncharacterized protein LOC121417616 [K04145]
  121425347: neurotensin receptor type 1-like [K04145]
  121425406: uncharacterized protein LOC121425406 [K04145]
  121426924: arg8-vasotocin receptor-like [K04145]
  121427271: C5a anaphylatoxin chemotactic receptor 1-like [K04145]
  121427843: uncharacterized protein LOC121427843 [K04145]
  121427850: uncharacterized protein LOC121427850 [K04145]
  121427860: uncharacterized protein LOC121427860 [K04145]
  121427905: probable G-protein coupled receptor No9 [K04145]
  121427908: trace amine-associated receptor 1-like [K04145]
  121427909: uncharacterized protein LOC121427909 [K04145]
  121427976: alpha-2B adrenergic receptor-like [K04145]
  121429129: D(2) dopamine receptor A-like [K04145]
  121430218: alpha-2A adrenergic receptor-like [K04145]
  121425336: octopamine receptor-like [K04146]
  121430208: uncharacterized protein LOC121430208 [K04146]
  121430220: dopamine D2-like receptor [K04146]
  121431198: 5-hydroxytryptamine receptor 4-like [K04146]
  121412661: 5-hydroxytryptamine receptor 1A-like [K04147]
  121426651: cholecystokinin receptor type A-like [K04147]
  121424975: dopamine receptor 2-like [K04148]
  121425293: beta-2 adrenergic receptor-like [K04148]
  121425255: uncharacterized protein LOC121425255 [K04149]
  121414946: 5-hydroxytryptamine receptor 1-like [K04150]
  hrh2 (121425392): histamine H2 receptor-like [K04150]
  121427268: neuromedin-U receptor 2-like [K04150]
  121427496: neuromedin-U receptor 1-like [K04150]
  121429465: histamine H2 receptor-like [K04150]
  121429470: histamine H2 receptor-like [K04150]
  121405668: muscarinic acetylcholine receptor M3-like [K04151]
  121405739: histamine H3 receptor-like [K04151]
  121405882: D(1) dopamine receptor-like [K04151]
  121405945: octopamine receptor beta-2R-like [K04151]
  121405986: histamine H2 receptor-like [K04151]
  121406015: muscarinic acetylcholine receptor M3-like [K04151]
  121406024: histamine H2 receptor-like [K04151]
  121406039: muscarinic acetylcholine receptor M5-like [K04151]
  121406134: muscarinic acetylcholine receptor M3-like [K04151]
  121406224: histamine H1 receptor-like [K04151]
  121406225: muscarinic acetylcholine receptor M5-like [K04151]
  121406244: histamine H3 receptor-like [K04151]
  121406354: octopamine receptor-like [K04151]
  121406478: muscarinic acetylcholine receptor M1-like [K04151]
  121406519: histamine H2 receptor-like [K04151]
  121406537: muscarinic acetylcholine receptor M4-like [K04151]
  121406790: muscarinic acetylcholine receptor M5-like [K04151]
  121406791: muscarinic acetylcholine receptor M5-like [K04151]
  121406792: histamine H1 receptor-like [K04151]
  121409337: D(2) dopamine receptor-like [K04151]
  121417985: histamine H3 receptor-like [K04151]
  121418019: muscarinic acetylcholine receptor M5-like [K04151]
  121419527: trace amine-associated receptor 13c-like [K04151]
  121419528: muscarinic acetylcholine receptor M4-like [K04151]
  121419661: histamine H4 receptor-like [K04151]
  121423113: somatostatin-like receptor F_48D10.1 [K04151]
  121423488: muscarinic acetylcholine receptor M5-like [K04151]
  121425957: histamine H3 receptor-like [K04151]
  121426660: muscarinic acetylcholine receptor M3-like [K04151]
  121427847: 5-hydroxytryptamine receptor 1D-like [K04151]
  121431214: histamine H3 receptor-like [K04151]
  121431940: histamine H3 receptor-like [K04151]
  121432109: D(1B) dopamine receptor-like [K04152]
  121406602: D(2) dopamine receptor A-like [K04153]
  121406832: 5-hydroxytryptamine receptor 1A-like [K04153]
  121409037: 5-hydroxytryptamine receptor 1F-like [K04153]
  121409412: melatonin receptor type 1B-like [K04153]
  121409688: 5-hydroxytryptamine receptor 1F-like [K04153]
  121414796: 5-hydroxytryptamine receptor 1D-like [K04153]
  121414817: dopamine D2-like receptor [K04153]
  121415413: G-protein coupled receptor moody-like [K04153]
  121417939: 5-hydroxytryptamine receptor 1B-like [K04153]
  121419530: alpha-1A adrenergic receptor-like [K04153]
  121420739: 5-hydroxytryptamine receptor 1F-like [K04153]
  121421635: 5-hydroxytryptamine receptor 1D-like [K04153]
  121421835: tyramine receptor Ser-2-like [K04153]
  121421847: muscarinic acetylcholine receptor gar-3-like [K04153]
  121422100: D(2) dopamine receptor-like [K04153]
  121422828: G-protein coupled receptor moody-like [K04153]
  121424441: trace amine-associated receptor 8a-like [K04153]
  121424482: muscarinic acetylcholine receptor M3-like [K04153]
  121424536: 5-hydroxytryptamine receptor 2A-like [K04153]
  121425322: tyramine receptor 1-like [K04153]
  121425324: uncharacterized protein LOC121425324 [K04153]
  121425402: 5-hydroxytryptamine receptor 1D-like [K04153]
  121425410: D(2)-like dopamine receptor [K04153]
  121425700: beta-3 adrenergic receptor-like [K04153]
  121426060: G-protein coupled receptor moody-like [K04153]
  121426354: G-protein coupled receptor moody-like [K04153]
  121428352: muscarinic acetylcholine receptor DM1-like [K04153]
  121429050: ocellar opsin-like [K04153]
  121430025: 5-hydroxytryptamine receptor 1F-like [K04153]
  121430907: 5-hydroxytryptamine receptor 1D-like [K04153]
  121431011: 5-hydroxytryptamine receptor 1D-like [K04153]
  121432124: beta-3 adrenergic receptor-like [K04153]
  121410385: 5-hydroxytryptamine receptor 2B-like [K04157]
  121419626: cholecystokinin receptor-like [K04157]
  121425037: 5-hydroxytryptamine receptor 1F-like [K04157]
  121429508: 5-hydroxytryptamine receptor 2A-like [K04157]
  121406399: tyramine receptor 1-like [K04160]
  121408611: melatonin receptor type 1B-B-like [K04160]
  121409034: G-protein coupled receptor moody-like [K04160]
  121409273: 5-hydroxytryptamine receptor 4-like [K04160]
  121426731: 5-hydroxytryptamine receptor 4-like [K04160]
  121409750: octopamine receptor-like [K04163]
  121410194: octopamine receptor-like [K04163]
  121423236: octopamine receptor beta-2R-like [K04163]
  121425688: 5-hydroxytryptamine receptor 1D-like [K04163]
  121428873: 5-hydroxytryptamine receptor 1-like [K04163]
  121406541: trace amine-associated receptor 7e-like [K05051]
  121408634: trace amine-associated receptor 7d-like [K05051]
  121409489: histamine H2 receptor-like [K05051]
  121412747: beta-3 adrenergic receptor-like [K05051]
  121412748: beta-3 adrenergic receptor-like [K05051]
  121412942: trace amine-associated receptor 7a-like [K05051]
  121412984: trace amine-associated receptor 7a-like [K05051]
  121413061: beta-3 adrenergic receptor-like [K05051]
  121413062: beta-3 adrenergic receptor-like [K05051]
  121414250: beta-2 adrenergic receptor-like [K05051]
  121417613: galanin receptor type 2-like [K05051]
  121417669: trace amine-associated receptor 7a-like [K05051]
  121417676: trace amine-associated receptor 7a-like [K05051]
  121419525: histamine H2 receptor-like [K05051]
  121419698: trace amine-associated receptor 7d-like [K05051]
  121419701: LOW QUALITY PROTEIN: trace amine-associated receptor 4-like [K05051]
  121421491: alpha-1A adrenergic receptor-like [K05051]
  121421560: alpha-1A adrenergic receptor-like [K05051]
  121422619: alpha-1A adrenergic receptor-like [K05051]
  121424947: melatonin receptor type 1B-B-like [K05051]
  121425376: alpha-1A adrenergic receptor-like [K05051]
  121425377: alpha-1A adrenergic receptor-like [K05051]
  121427193: adenosine receptor A2a-like [K05051]
  121428013: uncharacterized protein LOC121428013 [K05051]
  121418608: neuromedin-U receptor 2-like [K04174]
  121406168: bombesin receptor subtype-3-like [K04168]
  121406444: neuromedin-B receptor-like [K04168]
  121408332: neuropeptide Y receptor type 1-like [K04168]
  121410039: neuromedin-B receptor-like [K04168]
  121410854: phe13-bombesin receptor-like [K04168]
  121415365: phe13-bombesin receptor-like [K04168]
  121406494: gastrin-releasing peptide receptor-like [K04169]
  121412607: phe13-bombesin receptor-like [K04169]
  121413689: gastrin-releasing peptide receptor-like [K04169]
  121411945: neuropeptide CCHamide-1 receptor-like [K04170]
  121413024: bombesin receptor subtype-3-like [K04170]
  121414928: neuromedin-B receptor-like [K04170]
  121416177: neuromedin-B receptor-like [K04170]

Name of this pathway: Neuroactive ligand-receptor interaction - Lytechinus variegatus (green sea urchin)
KEGG pathway lvg04080
Class: Environmental Information Processing > Signaling molecules and interaction
